MapMan bin: External stimuli response > pathogen > defense mechanisms > systemic acquired resistance (SAR) > pipecolic acid metabolism > cyclodeaminase (SARD4)
Species: Medicago truncatula
Database: MapMan bin assignment (PLAZA 5.0)
Identifier: 26.9.3.1.5.2
Parent bin: External stimuli response > pathogen > defense mechanisms > systemic acquired resistance (SAR) > pipecolic acid metabolism

Genes assigned to this bin (1):
- Medtr1g099620
